# RNA processing > pre-mRNA splicing > U2-type-intron-specific major spliceosome > U1 small nuclear ribonucleoprotein particle (snRNP) > protein factor (U1C)

Organism: Coffea canephora
Source: MapMan bin assignment (PLAZA 5.0)

Genes assigned to this bin (1):
- Cc01_g20160

Identifier: 16.2.1.1.3
Parent bin: RNA processing > pre-mRNA splicing > U2-type-intron-specific major spliceosome > U1 small nuclear ribonucleoprotein particle (snRNP)
